A KEGG organism pathway
Organism: Pseudocitrobacter corydidari (Prokaryotes > Bacteria > Enterobacteria > Pseudocitrobacter)
Derived from the reference map by orthology, which does not show that the pathway is active here.

## Genes
ligA (G163CM_02200): DNA ligase [K01972; EC 6.5.1.2]
ligB (G163CM_36850): DNA ligase B [K01972; EC 6.5.1.2]
dnaB (G163CM_32580): Replicative DNA helicase [K02314; EC 5.6.2.3]
dnaG (G163CM_42460): DNA primase [K02316; EC 2.7.7.101]
polA (G163CM_36050): DNA polymerase I [K02335; EC 2.7.7.7]
dnaE (G163CM_27150): DNA polymerase III subunit alpha [K02337; EC 2.7.7.7]
dnaN (G163CM_35480): Beta sliding clamp [K02338; EC 2.7.7.7]
holC (G163CM_30260): DNA polymerase III subunit chi [K02339; EC 2.7.7.7]
holA (G163CM_21990): DNA polymerase III subunit delta [K02340; EC 2.7.7.7]
holB (G163CM_16220): DNA polymerase III subunit delta' [K02341; EC 2.7.7.7]
dnaQ (G163CM_26830): DNA polymerase III subunit epsilon [K02342; EC 2.7.7.7]
dnaX (G163CM_23600): DNA polymerase III subunit tau [K02343; EC 2.7.7.7]
holD (G163CM_29480): DNA polymerase III subunit psi [K02344; EC 2.7.7.7]
holE (G163CM_08250): DNA polymerase III subunit theta [K02345; EC 2.7.7.7]
ssb (G163CM_32520): Single-stranded DNA-binding protein [K03111]
rnhA (G163CM_26840): Ribonuclease HI [K03469; EC 3.1.26.4]
rnhB (G163CM_27160): Ribonuclease HII [K03470; EC 3.1.26.4]

The pathway described above: DNA replication - Pseudocitrobacter corydidari
KEGG pathway psgc03030
Class: Genetic Information Processing > Replication and repair
